Organism: Aurantibacter aestuarii. Proteins placed by automatic annotation (unreviewed entries).

Sub-pathway: IMP from 5-formamido-1-(5-phospho-D-ribosyl)imidazole-4-carboxamide
Step 1 of 1: IMP cyclohydrolase (EC 3.5.4.10); phosphoribosylaminoimidazolecarboxamide formyltransferase (EC 2.1.2.3). Genes: purH (C7H52_05960, A0A2T1NEE1)
  IMP + H2O = 5-formamido-1-(5-phospho-D-ribosyl)imidazole-4-carboxamide [RHEA:18445]
  (6R)-10-formyltetrahydrofolate + 5-amino-1-(5-phospho-beta-D-ribosyl)imidazole-4-carboxamide = 5-formamido-1-(5-phospho-D-ribosyl)imidazole-4-carboxamide + (6S)-5,6,7,8-tetrahydrofolate [RHEA:22192]

Sub-pathway: N(1)-(5-phospho-D-ribosyl)glycinamide from 5-phospho-alpha-D-ribose 1-diphosphate
Step 2 of 2: phosphoribosylamine--glycine ligase (EC 6.3.4.13). Genes: purD (C7H52_02925, A0A2T1NCV5)
  5-phospho-beta-D-ribosylamine + glycine + ATP = N(1)-(5-phospho-beta-D-ribosyl)glycinamide + ADP + phosphate + H(+) [RHEA:17453]

Sub-pathway: N(2)-formyl-N(1)-(5-phospho-D-ribosyl)glycinamide from N(1)-(5-phospho-D-ribosyl)glycinamide (10-formyl THF route)
Step 1 of 1: phosphoribosylglycinamide formyltransferase 1 (EC 2.1.2.2). Genes: purN (C7H52_04445, A0A2T1NDS5)
  N(1)-(5-phospho-beta-D-ribosyl)glycinamide + (6R)-10-formyltetrahydrofolate = N(2)-formyl-N(1)-(5-phospho-beta-D-ribosyl)glycinamide + (6S)-5,6,7,8-tetrahydrofolate + H(+) [RHEA:15053]

Sub-pathway: 5-amino-1-(5-phospho-D-ribosyl)imidazole from N(2)-formyl-N(1)-(5-phospho-D-ribosyl)glycinamide
Step 1 of 2: phosphoribosylformylglycinamidine synthase (EC 6.3.5.3). Genes: purL (C7H52_12285, A0A2T1N5A7)
  N(2)-formyl-N(1)-(5-phospho-beta-D-ribosyl)glycinamide + L-glutamine + ATP + H2O = 2-formamido-N(1)-(5-O-phospho-beta-D-ribosyl)acetamidine + L-glutamate + ADP + phosphate + H(+) [RHEA:17129]
Step 2 of 2: phosphoribosylformylglycinamidine cyclo-ligase (EC 6.3.3.1). Genes: C7H52_10585 (A0A2T1NA21)
  2-formamido-N(1)-(5-O-phospho-beta-D-ribosyl)acetamidine + ATP = 5-amino-1-(5-phospho-beta-D-ribosyl)imidazole + ADP + phosphate + H(+) [RHEA:23032]

Sub-pathway: 5-amino-1-(5-phospho-D-ribosyl)imidazole-4-carboxylate from 5-amino-1-(5-phospho-D-ribosyl)imidazole (N5-CAIR route)
Step 1 of 2: 5-(carboxyamino)imidazole ribonucleotide synthase (EC 6.3.4.18). Genes: purK (C7H52_00795, A0A2T1NFV5)
  5-amino-1-(5-phospho-beta-D-ribosyl)imidazole + hydrogencarbonate + ATP = 5-carboxyamino-1-(5-phospho-D-ribosyl)imidazole + ADP + phosphate + 2 H(+) [RHEA:19317]
Step 2 of 2: 5-(carboxyamino)imidazole ribonucleotide mutase (EC 5.4.99.18). Genes: purE (C7H52_00775, A0A2T1NG41)
  5-carboxyamino-1-(5-phospho-D-ribosyl)imidazole + H(+) = 5-amino-1-(5-phospho-D-ribosyl)imidazole-4-carboxylate [RHEA:13193]

Sub-pathway: 5-amino-1-(5-phospho-D-ribosyl)imidazole-4-carboxamide from 5-amino-1-(5-phospho-D-ribosyl)imidazole-4-carboxylate
Step 1 of 2: phosphoribosylaminoimidazolesuccinocarboxamide synthase (EC 6.3.2.6). Genes: purC (C7H52_06615, A0A2T1NBB6)
  5-amino-1-(5-phospho-D-ribosyl)imidazole-4-carboxylate + L-aspartate + ATP = (2S)-2-[5-amino-1-(5-phospho-beta-D-ribosyl)imidazole-4-carboxamido]succinate + ADP + phosphate + 2 H(+) [RHEA:22628]
Step 2 of 2: adenylosuccinate lyase (EC 4.3.2.2). Genes: C7H52_12505 (A0A2T1N5H3)
  (2S)-2-[5-amino-1-(5-phospho-beta-D-ribosyl)imidazole-4-carboxamido]succinate = 5-amino-1-(5-phospho-beta-D-ribosyl)imidazole-4-carboxamide + fumarate [RHEA:23920]
  N(6)-(1,2-dicarboxyethyl)-AMP = fumarate + AMP [RHEA:16853]

Pathway: IMP biosynthesis via de novo pathway (purine metabolism) in Aurantibacter aestuarii.
